# Valine, leucine and isoleucine biosynthesis - Blastomonas sp. RAC04
KEGG pathway blas00290
Organism: Blastomonas sp. RAC04 (Prokaryotes > Bacteria > Alphaproteobacteria > Blastomonas)
Genes are placed on KEGG's reference pathway by orthology. The organism may not use every step.
Class: Metabolism > Amino acid metabolism

[Valine/isoleucine biosynthesis, pyruvate => valine / 2-oxobutanoate => isoleucine (module M00019, complete in this genome)]
1) Pyruvate => (S)-2-Acetolactate. (S)-2-Acetolactate + CO2 <=> 2 Pyruvate (R00226, EC 2.2.1.6). Catalysed by acetolactate synthase I/II/III large subunit: BSY18_1442, ilvB (BSY18_41), BSY18_462, BSY18_769; acetolactate synthase I/III small subunit: ilvN (BSY18_40).
2) (S)-2-Acetolactate <=> 3-Hydroxy-3-methyl-2-oxobutanoic acid (R05071, EC 1.1.1.86). Catalysed by ketol-acid reductoisomerase: ilvC (BSY18_39).
3) 3-Hydroxy-3-methyl-2-oxobutanoic acid <=> (R)-2,3-Dihydroxy-3-methylbutanoate. (R)-2,3-Dihydroxy-3-methylbutanoate + NADP+ <=> 3-Hydroxy-3-methyl-2-oxobutanoic acid + NADPH + H+ (R04440, EC 1.1.1.86). Catalysed by ketol-acid reductoisomerase: ilvC.
  Alternative to steps 2-3: (S)-2-Acetolactate => (R)-2,3-Dihydroxy-3-methylbutanoate. (R)-2,3-Dihydroxy-3-methylbutanoate + NADP+ <=> (S)-2-Acetolactate + NADPH + H+ (R04439, EC 1.1.1.86). Catalysed by ketol-acid reductoisomerase: ilvC.
4) (R)-2,3-Dihydroxy-3-methylbutanoate => 3-Methyl-2-oxobutanoic acid. (R)-2,3-Dihydroxy-3-methylbutanoate <=> 3-Methyl-2-oxobutanoic acid + H2O (R04441, EC 4.2.1.9). Catalysed by dihydroxy-acid dehydratase: ilvD (BSY18_975).
5) 3-Methyl-2-oxobutanoic acid => L-Valine. L-Valine + 2-Oxoglutarate <=> 3-Methyl-2-oxobutanoic acid + L-Glutamate (R01214, EC 2.6.1.42). Catalysed by branched-chain amino acid aminotransferase: ilvE (BSY18_163).
6) New starting compound: 2-Oxobutanoate => (S)-2-Aceto-2-hydroxybutanoate. Pyruvate + 2-Oxobutanoate <=> (S)-2-Aceto-2-hydroxybutanoate + CO2 (R08648, EC 2.2.1.6). Catalysed by acetolactate synthase I/II/III large subunit: BSY18_1442, ilvB, BSY18_462, BSY18_769; acetolactate synthase I/III small subunit: ilvN.
7) (S)-2-Aceto-2-hydroxybutanoate <=> (R)-3-Hydroxy-3-methyl-2-oxopentanoate (R05069, EC 1.1.1.86). Catalysed by ketol-acid reductoisomerase: ilvC.
8) (R)-3-Hydroxy-3-methyl-2-oxopentanoate <=> (R)-2,3-Dihydroxy-3-methylpentanoate. (R)-2,3-Dihydroxy-3-methylpentanoate + NADP+ <=> (R)-3-Hydroxy-3-methyl-2-oxopentanoate + NADPH + H+ (R05068, EC 1.1.1.86). Catalysed by ketol-acid reductoisomerase: ilvC.
9) (R)-2,3-Dihydroxy-3-methylpentanoate => (S)-3-Methyl-2-oxopentanoic acid. (R)-2,3-Dihydroxy-3-methylpentanoate <=> (S)-3-Methyl-2-oxopentanoic acid + H2O (R05070, EC 4.2.1.9). Catalysed by dihydroxy-acid dehydratase: ilvD.
10) (S)-3-Methyl-2-oxopentanoic acid => L-Isoleucine. L-Isoleucine + 2-Oxoglutarate <=> (S)-3-Methyl-2-oxopentanoic acid + L-Glutamate (R02199, EC 2.6.1.42). Catalysed by branched-chain amino acid aminotransferase: ilvE.

[Leucine biosynthesis, 2-oxoisovalerate => 2-oxoisocaproate (module M00432, complete in this genome)]
1) 3-Methyl-2-oxobutanoic acid + Acetyl-CoA => alpha-Isopropylmalate. alpha-Isopropylmalate + CoA <=> Acetyl-CoA + 3-Methyl-2-oxobutanoic acid + H2O (R01213, EC 2.3.3.13). Catalysed by 2-isopropylmalate synthase: leuA (BSY18_34).
2) alpha-Isopropylmalate <=> (2R,3S)-3-Isopropylmalate. alpha-Isopropylmalate <=> 2-Isopropylmaleate + H2O (R03968, EC 4.2.1.33). Catalysed by 3-isopropylmalate/(R)-2-methylmalate dehydratase large subunit: leuC (BSY18_171), leuC (BSY18_2934), BSY18_3115; 3-isopropylmalate/(R)-2-methylmalate dehydratase small subunit: leuD (BSY18_174), leuD (BSY18_2933), leuD (BSY18_3116). Then: (2R,3S)-3-Isopropylmalate <=> 2-Isopropylmaleate + H2O (R04001, EC 4.2.1.33). Catalysed by 3-isopropylmalate/(R)-2-methylmalate dehydratase large subunit: leuC, BSY18_3115; 3-isopropylmalate/(R)-2-methylmalate dehydratase small subunit: leuD.
3) (2R,3S)-3-Isopropylmalate => 4-Methyl-2-oxopentanoate. (2R,3S)-3-Isopropylmalate + NAD+ <=> (2S)-2-Isopropyl-3-oxosuccinate + NADH + H+ (R04426, EC 1.1.1.85). Catalysed by 3-isopropylmalate dehydrogenase: leuB (BSY18_336). Then: 4-Methyl-2-oxopentanoate + CO2 <=> (2S)-2-Isopropyl-3-oxosuccinate (R01652). Non-enzymatic.

[Isoleucine biosynthesis, pyruvate => 2-oxobutanoate (module M00535, partly present)]
1) Pyruvate => (R)-2-Methylmalate. Reaction R07399. No gene is listed for this step.
2) (R)-2-Methylmalate => 2-Methylmaleate. (R)-2-Methylmalate <=> 2-Methylmaleate + H2O (R03896, EC 4.2.1.35). Catalysed by 3-isopropylmalate/(R)-2-methylmalate dehydratase large subunit: leuC, BSY18_3115; 3-isopropylmalate/(R)-2-methylmalate dehydratase small subunit: leuD.
3) 2-Methylmaleate => D-erythro-3-Methylmalate. 2-Methylmaleate + H2O <=> D-erythro-3-Methylmalate (R03898, EC 4.2.1.35). Catalysed by 3-isopropylmalate/(R)-2-methylmalate dehydratase large subunit: leuC, BSY18_3115; 3-isopropylmalate/(R)-2-methylmalate dehydratase small subunit: leuD.
4) D-erythro-3-Methylmalate => 2-Oxobutanoate. 2-Oxobutanoate + CO2 + NADH + H+ <=> D-erythro-3-Methylmalate + NAD+ (R00994, EC 1.1.1.85). Catalysed by 3-isopropylmalate dehydrogenase: leuB.

[Further reactions]
  L-Threonine => 2-Oxobutanoate. L-Threonine <=> 2-Oxobutanoate + Ammonia (R00996, EC 4.3.1.19). Catalysed by threonine dehydratase: ilvA (BSY18_1869), BSY18_984.
  3-Methyl-2-oxobutanoic acid => L-Valine. L-Valine + H2O + NAD+ <=> 3-Methyl-2-oxobutanoic acid + Ammonia + NADH + H+ (R01434, EC 1.4.1.9). Catalysed by leucine dehydrogenase: BSY18_22, BSY18_2937.
  (S)-3-Methyl-2-oxopentanoic acid => L-Isoleucine. L-Isoleucine + NAD+ + H2O <=> (S)-3-Methyl-2-oxopentanoic acid + Ammonia + NADH + H+ (R02196, EC 1.4.1.9). Catalysed by leucine dehydrogenase: BSY18_22, BSY18_2937.
  L-Leucine <=> 4-Methyl-2-oxopentanoate. L-Leucine + H2O + NAD+ <=> 4-Methyl-2-oxopentanoate + Ammonia + NADH + H+ (R01088, EC 1.4.1.9). Catalysed by leucine dehydrogenase: BSY18_22, BSY18_2937.
  L-Leucine <=> 4-Methyl-2-oxopentanoate. L-Leucine + 2-Oxoglutarate <=> 4-Methyl-2-oxopentanoate + L-Glutamate (R01090, EC 2.6.1.42). Catalysed by branched-chain amino acid aminotransferase: ilvE.

[Modules complete in this genome]
  Valine/isoleucine biosynthesis, pyruvate => valine / 2-oxobutanoate => isoleucine (M00019)
  Isoleucine biosynthesis, threonine => 2-oxobutanoate => isoleucine (M00570)
  Leucine biosynthesis, 2-oxoisovalerate => 2-oxoisocaproate (M00432)
